Organism: Davidia involucrata
Source: MapMan bin assignment (PLAZA 5.0)

Genes assigned to this bin (1):
- Dinv13448

MapMan bin: Protein homeostasis > ubiquitin-proteasome system > ubiquitin-fold protein conjugation > Cullin-based ubiquitylation complexes > CUL4-DDB1 E3 ubiquitin ligase complexes > COP10-DET1 module > E2 conjugating enzyme variant component COP10
Identifier: 19.2.2.8.3.3.1
Parent bin: Protein homeostasis > ubiquitin-proteasome system > ubiquitin-fold protein conjugation > Cullin-based ubiquitylation complexes > CUL4-DDB1 E3 ubiquitin ligase complexes > COP10-DET1 module
